One subsystem of Hydrogenophaga_aromaticivorans_glc_nh3 (FreilichLab/Supplementary_methanogenesis), a genome-scale metabolic model of Hydrogenophaga aromaticivorans: 15 reactions and 12 genes.
The model file names no subsystems; reactions are grouped by the subsystem or pathway that their identifiers have in BiGG, VMH, KEGG or MetaCyc, so a group may be only a fragment of its pathway.

- H+ + 4-Hydroxybenzoate + O2 + NADPH -> Protocatechuate + NADP + H2O in the cytosol_0. 4-hydroxybenzoate,NADPH:oxygen oxidoreductase (3-hydroxylating) (EC 1.14.13.2, 1.14.13.33), no gene assigned.
- 3-Sulfocatechol + H2O + O2 <-> Sulfite + 2 H+ + 2-Hydroxymuconate in the cytosol_0. 2,3-dihydroxybenzenesulfonate 2,3-dioxygenase (EC 1.13.11.2), encoded by fig_6666666_941697_peg_3579 or fig_6666666_941697_peg_4356 or fig_6666666_941697_peg_3595.
- 4-Carboxy-2-hydroxymuconate semialdehyde + H2O <-> Formate + H+ + 4-Methylene-2-oxoglutarate in the cytosol_0. rxn11610 (EC 3.7.1.-), encoded by fig_6666666_941697_peg_4394.
- Benzoate + H+ + O2 + NADPH -> cis-1,2-dihydroxybenzoate + NADP in the cytosol_0. rxn03898 (EC 1.14.12.10), encoded by fig_6666666_941697_peg_4378 or fig_6666666_941697_peg_4379.
- NAD + cis-1,2-dihydroxybenzoate -> NADH + CO2 + Catechol in the cytosol_0. 1R 6S 1 6 dihydroxycyclohexa 2 4 diene 1 carboxylate NAD plus oxidoreductase decarboxylating (EC 1.3.1.25), encoded by fig_6666666_941697_peg_4380.
- Catechol + O2 <-> H+ + 2-Hydroxymuconic semialdehyde in the cytosol_0. Catechol:oxygen 2,3-oxidoreductase(decyclizing) (EC 1.13.11.2), encoded by fig_6666666_941697_peg_3579 or fig_6666666_941697_peg_4356 or fig_6666666_941697_peg_3595.
- 2-Hydroxymuconic semialdehyde + H2O -> Formate + H+ + Oxopent-4-enoate in the cytosol_0. 2-hydroxymuconate-semialdehyde formylhydrolase (EC 3.7.1.9), no gene assigned.
- 4-Carboxymuconolactone + H+ -> 3-oxoadipate-enol-lactone + CO2 in the cytosol_0. 4-Carboxymuconolactone carboxy-lyase (EC 4.1.1.44), encoded by fig_6666666_941697_peg_4967 or fig_6666666_941697_peg_5300.
- 2 H2O + 6-Ketoxycyclohex-1-ene-1-carboxyl-CoA <-> 3-Hydroxypimelyl-CoA + H+ in the cytosol_0. rxn03873 (EC 3.7.1.-, 3.7.1.21), encoded by fig_6666666_941697_peg_4394.
- (S)-3-Hydroxybutyryl-CoA + NADP <-> H+ + Acetoacetyl-CoA + NADPH in the cytosol_0. (S)-3-Hydroxybutanoyl-CoA:NADP+ oxidoreductase (EC 1.1.1.157), encoded by fig_6666666_941697_peg_4024.
- Parapyruvate <-> 2 Pyruvate in the cytosol_0. Reaction Added from: gene association: original name:4-hydroxy-4-methyl-2-oxoglutarate pyruvate-lyase (pyruvate-forming) added from:Rhodoferax_SEED_model (EC 4.1.3.17), no gene assigned.
- 4-Carboxy-4-hydroxy-2-oxoadipate <-> Oxaloacetate + Pyruvate in the cytosol_0. Reaction Added from: gene association: original name:4-carboxy-4-hydroxy-2-oxoadipate oxaloacetate-lyase (pyruvate-forming) added from:Rhodoferax_SEED_model (EC 4.1.3.17), no gene assigned.
- Benzoate + H+ + NADH + O2 -> NAD + cis-1,2-dihydroxybenzoate in the cytosol_0. benzoate 1,2-dioxygenase (EC 1.14.12.10), encoded by fig_6666666_941697_peg_4378 or fig_6666666_941697_peg_4379.
- 4-Carboxymuconolactone <-> 3-Carboxy-cis,cis-muconate + H+ in the cytosol_0. 2-Carboxy-2,5-dihydro-5-oxofuran-2-acetate lyase (decyclizing) (EC 5.5.1.2), encoded by fig_6666666_941697_peg_5434.
- 2-Oxocyclohexane-1-carbonyl-CoA + H2O <-> Pimeloyl-CoA + H+ in the cytosol_0. rxn03871 (EC 3.1.2.-), encoded by fig_6666666_941697_peg_2857.

Subsystem: Benzoate degradation